# Photosynthesis > photophosphorylation > ATP synthase complex > assembly > assembly factor (CGL160)

Organism: Triticum turgidum
Source: MapMan bin assignment (PLAZA 5.0)

Genes assigned to this bin (2):
- TRITD3Bv1G161070
- TRITD3Av1G181010

Identifier: 1.1.9.3.1
Parent bin: Photosynthesis > photophosphorylation > ATP synthase complex > assembly
